Pathway: RNA polymerase - Mesorhizobium loti NZP2037
KEGG pathway mln03020
Organism: Mesorhizobium loti NZP2037 (Prokaryotes > Bacteria > Alphaproteobacteria > Mesorhizobium)
The steps and any description are KEGG's general ones. This genome's genes are matched to them by orthology.
Class: Genetic Information Processing > Transcription

## Genes
- A9174_23685: DNA-directed RNA polymerase subunit beta [K03043; EC 2.7.7.6]
- A9174_23680: DNA-directed RNA polymerase subunit beta' [K03046; EC 2.7.7.6]
- A9174_23515: DNA-directed RNA polymerase subunit alpha [K03040; EC 2.7.7.6]
- A9174_27410: DNA-directed RNA polymerase subunit omega [K03060; EC 2.7.7.6]
